EMBL GEMs Mycobacterium aurum NCTC 10437: Glycolysis / Gluconeogenesis
Organism: Mycobacterium aurum NCTC 10437
23 reactions and 39 genes.
The model file names no subsystems; reactions are grouped by the subsystem or pathway that their identifiers have in BiGG, VMH, KEGG or MetaCyc, so a group may be only a fragment of its pathway.

reaction | equation | compartment | EC | gene rule | PMID
ALCD2y: Alcohol dehydrogenase (ethanol, NADP) | Ethanol + NADP+ <=> Acetaldehyde + H+ + NADPH | cytosol | 1.1.1.1, 1.1.1.184, 1.1.1.2 | WP_048631143.1 or WP_048631266.1 or WP_048632901.1 | -
ENO: Enolase | D-Glycerate 2-phosphate <=> H2O + Phosphoenolpyruvate | cytosol | 4.2.1.11 | WP_048632883.1 | -
PYK: Pyruvate kinase | ADP + H+ + Phosphoenolpyruvate => ATP + Pyruvate | cytosol | 2.7.1.40 | WP_048633836.1 | -
LDH_L: L-lactate dehydrogenase | L-Lactate + NAD+ <=> H+ + NADH + Pyruvate | cytosol | 1.1.1.27 | WP_048630032.1 or WP_048632615.1 | -
PDH: Pyruvate dehydrogenase | CoA + NAD+ + Pyruvate => Acetyl-CoA + CO2 + NADH | cytosol | 2.3.1.12 | WP_048631813.1 and WP_048632332.1 and WP_083443032.1 | -
PPS: Phosphoenolpyruvate synthase | ATP + H2O + Pyruvate => AMP + 2 H+ + Phosphoenolpyruvate + Phosphate | cytosol | 2.7.9.2 | WP_048633015.1 or WP_048633712.1 | -
GCCc: Glycine-cleavage complex | NAD+ + Dihydrolipolprotein => H+ + NADH + Lipoylprotein | cytosol | 1.8.1.4 | WP_048634233.1 | -
HEX1: Hexokinase (D-glucose:ATP) | ATP + D-Glucose => ADP + D-Glucose 6-phosphate + H+ | cytosol | 2.7.1.2 | WP_048632788.1 or WP_048635004.1 or WP_083443002.1 | -
PGI: Glucose-6-phosphate isomerase | D-Glucose 6-phosphate <=> D-Fructose 6-phosphate | cytosol | 5.3.1.9 | WP_048632799.1 | -
PFK: Phosphofructokinase | ATP + D-Fructose 6-phosphate => ADP + D-Fructose 1,6-bisphosphate + H+ | cytosol | 2.7.1.11 | WP_048634934.1 or (WP_048630628.1 and WP_048633149.1) | -
FBA: Fructose-bisphosphate aldolase | D-Fructose 1,6-bisphosphate <=> Dihydroxyacetone phosphate + Glyceraldehyde 3-phosphate | cytosol | 4.1.2.13 | WP_048630270.1 or WP_048631230.1 or WP_048633283.1 | -
TPI: Triose-phosphate isomerase | Dihydroxyacetone phosphate <=> Glyceraldehyde 3-phosphate | cytosol | 5.3.1.1 | WP_048630728.1 or WP_048631356.1 | -
GAPD: Glyceraldehyde-3-phosphate dehydrogenase | Glyceraldehyde 3-phosphate + NAD+ + Phosphate <=> 3-Phospho-D-glyceroyl phosphate + H+ + NADH | cytosol | 1.2.1.59 | WP_048631354.1 | -
PGK: Phosphoglycerate kinase | 3-Phospho-D-glycerate + ATP <=> 3-Phospho-D-glyceroyl phosphate + ADP | cytosol | 2.7.2.3 | WP_048631355.1 | -
FBP: Fructose-bisphosphatase | D-Fructose 1,6-bisphosphate + H2O => D-Fructose 6-phosphate + Phosphate | cytosol | 3.1.3.11 | WP_048635209.1 | -
PEPCK_re: PEPCK re | GTP + Oxaloacetate => CO2 + GDP + Phosphoenolpyruvate | cytosol | 4.1.1.32 | WP_048632645.1 | -
PGM: Phosphoglycerate mutase | D-Glycerate 2-phosphate <=> 3-Phospho-D-glycerate | cytosol | 5.4.2.12 | WP_048631700.1 or WP_048631800.1 or WP_048632274.1 or WP_048632305.1 or WP_048635077.1 | -
GLBRAN2: 1,4-alpha-glucan branching enzyme (glycogen -> bglycogen) | Glycogen => Branching glycogen | cytosol | 2.4.1.18 | WP_048634363.1 | -
GLCP2: Glycogen phosphorylase | Branching glycogen + Phosphate => D-Glucose 1-phosphate | cytosol | 2.4.1.1 | WP_048635016.1 | -
GLGC: Glucose-1-phosphate adenylyltransferase | ATP + D-Glucose 1-phosphate + H+ => ADPglucose + Diphosphate | cytosol | 2.7.7.27 | WP_048633431.1 | -
GLCS1: Glycogen synthase (ADPGlc) | ADPglucose => ADP + Glycogen + H+ | cytosol | 2.4.1.21 | - | -
GLCP: Glycogen phosphorylase | Glycogen + Phosphate => D-Glucose 1-phosphate | cytosol | - | WP_048634363.1 or WP_048634365.1 or WP_048635016.1 | -
GLDBRAN2: Glycogen debranching enzyme (bglycogen -> glycogen) | Branching glycogen => Glycogen | cytosol | 2.4.1.18 | WP_048630949.1 | -

Genes: WP_048631143.1, WP_048631266.1, WP_048632901.1, WP_048632883.1, WP_048630270.1, WP_048631230.1, WP_048633283.1, WP_048635209.1, WP_048631354.1, WP_048634233.1, WP_048634363.1, WP_048634365.1, WP_048635016.1, WP_048630949.1, WP_048633431.1, WP_048632788.1, WP_048635004.1, WP_083443002.1, WP_048630032.1, WP_048632615.1, WP_048631813.1, WP_048632332.1, WP_083443032.1, WP_048632645.1, WP_048634934.1, WP_048630628.1, WP_048633149.1, WP_048632799.1, WP_048631355.1, WP_048631700.1, WP_048631800.1, WP_048632274.1, WP_048632305.1, WP_048635077.1, WP_048633015.1, WP_048633712.1, WP_048633836.1, WP_048630728.1, WP_048631356.1